A KEGG organism pathway
Organism: Thermobispora bispora (Prokaryotes > Bacteria > Actinomycetota > Thermobispora)
Derived from the reference map by orthology, which does not show that the pathway is active here.

[Reactions]
  Anthraniloyl-CoA => 2-Methylquinolin-4-ol. Anthraniloyl-CoA + 2 Malonyl-CoA <=> 2-Methylquinolin-4-ol + 3 CO2 + 3 CoA (R12049, EC 2.3.1.-). Catalysed by acyl carrier protein: Tbis_2371.

The pathway described above: Biosynthesis of various antibiotics - Thermobispora bispora
KEGG pathway tbi00998
Class: Metabolism > Biosynthesis of other secondary metabolites
